# Homologous recombination - Shewanella acanthi
KEGG pathway sach03440
Organism: Shewanella acanthi (Prokaryotes > Bacteria > other Gammaproteobacteria > Shewanella)
Derived from the reference map by orthology, which does not show that the pathway is active here.
Only part of this genome's gene assignments is listed here.
Class: Genetic Information Processing > Replication and repair

Genes
pnp (K0H61_04370): polyribonucleotide nucleotidyltransferase [K00962; EC 2.7.7.8]
ruvC (K0H61_09270): crossover junction endodeoxyribonuclease RuvC [K01159; EC 3.1.21.10]
dnaB (K0H61_02745): replicative DNA helicase [K02314; EC 5.6.2.3]
dnaG (K0H61_13005): DNA primase [K02316; EC 2.7.7.101]
polA (K0H61_17240): DNA polymerase I [K02335; EC 2.7.7.7]
dnaE (K0H61_11775): DNA polymerase III subunit alpha [K02337; EC 2.7.7.7]
dnaN (K0H61_00010): DNA polymerase III subunit beta [K02338; EC 2.7.7.7]
holA (K0H61_04160): DNA polymerase III subunit delta [K02340; EC 2.7.7.7]
holB (K0H61_07665): DNA polymerase III subunit delta' [K02341; EC 2.7.7.7]
K0H61_08285: 3'-5' exonuclease [K02342; EC 2.7.7.7]
dnaX (K0H61_10310): DNA polymerase III subunit gamma/tau [K02343; EC 2.7.7.7]
priB (K0H61_02720): primosomal replication protein N [K02686]
ssb (K0H61_15200): single-strand DNA-binding protein [K03111]
K0H61_11080: SMC family ATPase [K03546]
ruvB (K0H61_09260): holliday junction DNA helicase RuvB [K03551; EC 5.6.2.4]
recA (K0H61_04745): recombination protein RecA [K03553]
recD (K0H61_08295): exodeoxyribonuclease V alpha subunit [K03581; EC 3.1.11.5]
recB (K0H61_08300): exodeoxyribonuclease V beta subunit [K03582; EC 3.1.11.5]
recC (K0H61_08305): exodeoxyribonuclease V gamma subunit [K03583; EC 3.1.11.5]
recO (K0H61_12720): DNA repair protein RecO (recombination protein O) [K03584]
recF (K0H61_00015): DNA replication and repair protein RecF [K03629]
recN (K0H61_04655): DNA repair protein RecN (Recombination protein N) [K03631]
recG (K0H61_01265): ATP-dependent DNA helicase RecG [K03655; EC 5.6.2.4]
uvrD (K0H61_01795): ATP-dependent DNA helicase UvrD/PcrA/SRS2 [K03657; EC 5.6.2.4]
priA (K0H61_15520): primosomal protein N' (replication factor Y) (superfamily II helicase) [K04066; EC 5.6.2.4]
recR (K0H61_10300): recombination protein RecR [K06187]
recJ (K0H61_14025): single-stranded-DNA-specific exonuclease [K07462; EC 3.1.-.-]
